MapMan bin: RNA processing > RNA modification > N6-threonylcarbamoylation > threonylcarbamoyl-AMP synthase (SUA5)
Species: Sorghum bicolor
Database: MapMan bin assignment (PLAZA 5.0)
Identifier: 16.5.2.1
Parent bin: RNA processing > RNA modification > N6-threonylcarbamoylation

Genes assigned to this bin (2):
- LOC8054234 (yrdC domain-containing protein, mitochondrial)
- LOC8060613 (uncharacterized protein YciO)
